A KEGG organism pathway
Organism: Piscirickettsia salmonis (Prokaryotes > Bacteria > other Gammaproteobacteria > Piscirickettsia)
The steps and any description are KEGG's general ones. This genome's genes are matched to them by orthology.

Reactions
* Phenylpyruvate <=> L-Phenylalanine. L-Phenylalanine + 2-Oxoglutarate <=> Phenylpyruvate + L-Glutamate (R00694, EC 2.6.1.9). Catalysed by histidinol-phosphate aminotransferase: PSLF89_224.
* Phenylpyruvate => 2-Hydroxyphenylacetate. Phenylpyruvate + Oxygen <=> 2-Hydroxyphenylacetate + CO2 (R01372, EC 1.13.11.27). Catalysed by 4-hydroxyphenylpyruvate dioxygenase: PSLF89_227.
* D-Phenylalanine <=> Phenylpyruvate. D-Phenylalanine + 2-Oxoglutarate <=> Phenylpyruvate + D-Glutamate (R01582, EC 2.6.1.21). Catalysed by D-alanine transaminase: PSLF89_418.
* L-Phenylalanine => N-Acetyl-L-phenylalanine. Acetyl-CoA + L-Phenylalanine <=> CoA + N-Acetyl-L-phenylalanine (R00693, EC 2.3.1.53). Catalysed by L-phenylalanine/L-methionine N-acetyltransferase: PSLF89_672.
* L-Phenylalanine => L-Tyrosine. Tetrahydrobiopterin + L-Phenylalanine + Oxygen <=> Dihydrobiopterin + L-Tyrosine + H2O (R01795, EC 1.14.16.1). Catalysed by phenylalanine-4-hydroxylase: PSLF89_3239, PSLF89_228.

This pathway is Phenylalanine metabolism - Piscirickettsia salmonis.
KEGG pathway psal00360
Class: Metabolism > Amino acid metabolism
